A KEGG organism pathway
Organism: Clostridium beijerinckii NCIMB 8052 (Prokaryotes > Bacteria > Clostridia > Clostridium)
The steps and any description are KEGG's general ones. This genome's genes are matched to them by orthology.

Reactions:
Phosphoenolpyruvate <=> 3-Phosphonopyruvate (R00661, EC 5.4.2.9). Catalysed by phosphoenolpyruvate phosphomutase / 2-hydroxyethylphosphonate cytidylyltransferase: Cbei_4338.
3-Phosphonopyruvate => Phosphonoacetaldehyde. 3-Phosphonopyruvate <=> Phosphonoacetaldehyde + CO2 (R04053, EC 4.1.1.82). Catalysed by phosphonopyruvate decarboxylase: Cbei_4337.
Phosphonoacetate => Acetate. Phosphonoacetate + H2O <=> Acetate + Orthophosphate (R00318, EC 3.11.1.2). Catalysed by phosphonoacetate hydrolase: Cbei_3507.
2-Aminoethylphosphonate => Phosphonoacetaldehyde. 2-Aminoethylphosphonate + Pyruvate <=> Phosphonoacetaldehyde + L-Alanine (R04152, EC 2.6.1.37). Catalysed by 2-aminoethylphosphonate-pyruvate transaminase: Cbei_4336.

The pathway described above: Phosphonate and phosphinate metabolism - Clostridium beijerinckii NCIMB 8052
KEGG pathway cbe00440
Class: Metabolism > Metabolism of other amino acids
